LPS lipid A biosynthesis in Georgenia yuyongxinii

Class: Bacterial outer membrane biogenesis. Proteins placed by automatic annotation (unreviewed entries).

Member: glucosamine-1-phosphate N-acetyltransferase (EC 2.3.1.157); UDP-N-acetylglucosamine diphosphorylase (EC 2.7.7.23). Genes: glmU (FJ693_17900, A0A552WKS4)
  alpha-D-glucosamine 1-phosphate + acetyl-CoA = N-acetyl-alpha-D-glucosamine 1-phosphate + CoA + H(+) [RHEA:13725]
  N-acetyl-alpha-D-glucosamine 1-phosphate + UTP + H(+) = UDP-N-acetyl-alpha-D-glucosamine + diphosphate [RHEA:13509]
